Organism: Sesamum indicum
Source: PlantRegMap
Method: promoter motif matches that lie in conserved elements or pass the FunTFBS conservation filter

Targets with a functional binding site (FunTFBS) (8):
LOC105158092, LOC105159884, LOC105160847, LOC105166037, LOC105167193, LOC105173368, LOC105178790, LOC105179775

Targets with a motif in a conserved element (38):
LOC105159830, LOC105166636, LOC105167330, LOC105156392, LOC105158793, TRNAV-AAC, LOC105159975, LOC105156642, LOC105177738, LOC105157251, LOC105176203, LOC105161557, LOC105157637, LOC105168480, LOC105168564, LOC105162175, LOC105161068, LOC105174588, LOC105162808, LOC105173475, LOC105167465, LOC105171374, LOC105168048, LOC105166756, LOC105168355,
LOC105168330, LOC105168449, LOC105176533, LOC105171450, LOC105169490, LOC105173914, LOC105179414, LOC105176627, LOC105155242, LOC105167511, LOC105168807, LOC105174372, LOC105167657

Regulon: LOC105159703 targets
